Dimethylallyl diphosphate biosynthesis in Photobacterium chitinilyticum

Class: Isoprenoid biosynthesis. Proteins placed by automatic annotation (unreviewed entries).

Sub-pathway: dimethylallyl diphosphate from (2E)-4-hydroxy-3-methylbutenyl diphosphate
Step 1 of 1: 4-hydroxy-3-methylbut-2-enyl diphosphate reductase (EC 1.17.7.4). Genes: ispH (EDI28_18185, A0A444JM56)
  dimethylallyl diphosphate + 2 oxidized [2Fe-2S]-[ferredoxin] + H2O = (2E)-4-hydroxy-3-methylbut-2-enyl diphosphate + 2 reduced [2Fe-2S]-[ferredoxin] + 2 H(+) [RHEA:24825]
  isopentenyl diphosphate + 2 oxidized [2Fe-2S]-[ferredoxin] + H2O = (2E)-4-hydroxy-3-methylbut-2-enyl diphosphate + 2 reduced [2Fe-2S]-[ferredoxin] + 2 H(+) [RHEA:24488]

Sub-pathway: dimethylallyl diphosphate from isopentenyl diphosphate
Step 1 of 1: isopentenyl-diphosphate Delta-isomerase (EC 5.3.3.2). Genes: idi (EDI28_18800, A0A444JLL4)
  isopentenyl diphosphate = dimethylallyl diphosphate [RHEA:23284]
